Folate transport and metabolism - Providencia alcalifaciens
KEGG pathway pala04981
Organism: Providencia alcalifaciens (Prokaryotes > Bacteria > Enterobacteria > Providencia)
Derived from the reference map by orthology, which does not show that the pathway is active here.
Class: Organismal Systems > Digestive system

[Genes]
* CO695_10155: 5-formyltetrahydrofolate cyclo-ligase [K01934; EC 6.3.3.2]
* CO695_08105: type 3 dihydrofolate reductase [K00287; EC 1.5.1.3]
* CO695_11145: serine hydroxymethyltransferase [K00600; EC 2.1.2.1]
* CO695_08190: thymidylate synthase [K00560; EC 2.1.1.45]
* CO695_02730: methionine synthase [K00548; EC 2.1.1.13]
